# Vesicle trafficking > post-Golgi trafficking > vesicle tethering > HOPS/CORVET tethering complexes > CORVET-specific component VPS8

Organism: Saccharum spontaneum
Source: MapMan bin assignment (PLAZA 5.0)

Genes assigned to this bin (2):
- Sspon.04G0034470-2D
- Sspon.04G0034470-1C

Identifier: 22.3.4.9.8
Parent bin: Vesicle trafficking > post-Golgi trafficking > vesicle tethering > HOPS/CORVET tethering complexes
